One subsystem of AGORA2 Acetonema longum DSM 6540, a genome-scale metabolic model of Acetonema longum DSM 6540, version 2.01: 3 reactions and 2 genes.

- 6,7-dihydrobiopterin + H+ + NADH => NAD+ + 5,6,7,8-tetrahydrobiopterin in the cytosol. 6, 7-Dihydropteridine Reductase (EC 1.5.1.34), encoded by ALO_RS13745.
- GTP + H2O => 7,8-dihydroneopterin 3-triphosphate(4-) + Formate + H+ in the cytosol. GTP Cyclohydrolase I (EC 3.5.4.16), encoded by ALO_RS19410.
- 6,7-dihydrobiopterin + H+ + NADPH => NADP+ + 5,6,7,8-tetrahydrobiopterin in the cytosol. NADPH:6, 7-Dihydropteridine Oxidoreductase Ec:1.5.1.34, encoded by ALO_RS13745.

Genes: ALO_RS13745, ALO_RS19410

Subsystem: Tetrahydrobiopterin metabolism